EMBL GEMs Spiroplasma turonicum Tab4c: Transport, Inner Membrane
Organism: Spiroplasma turonicum Tab4c
34 reactions and 8 genes.
The model file names no subsystems; reactions are grouped by the subsystem or pathway that their identifiers have in BiGG, VMH, KEGG or MetaCyc, so a group may be only a fragment of its pathway.

reaction | equation | compartment | EC | gene rule | PMID
2AGPA140tipp: 2-Acyl-sn-glycero-3-phosphatidate (n-C14:0) transporter via facilitated diffusion (periplasm) | 2-tetradecanoyl-sn-glycerol 3-phosphate [periplasm] => 2-tetradecanoyl-sn-glycerol 3-phosphate [cytosol] | several | - | - | -
2AGPE120tipp: 2-Acyl-sn-glycero-3-phosphoethanolamine (n-C12:0) transporter via facilitated diffusion (periplasm) | 2-Acyl-sn-glycero-3-phosphoethanolamine (n-C12:0) [periplasm] => 2-Acyl-sn-glycero-3-phosphoethanolamine (n-C12:0) [cytosol] | several | - | - | -
2AGPE140tipp: 2-Acyl-sn-glycero-3-phosphoethanolamine (n-C14:0) transporter via facilitated diffusion (periplasm) | 2-Acyl-sn-glycero-3-phosphoethanolamine (n-C14:0) [periplasm] => 2-Acyl-sn-glycero-3-phosphoethanolamine (n-C14:0) [cytosol] | several | - | - | -
2AGPE141tipp: 2-Acyl-sn-glycero-3-phosphoethanolamine (n-C14:1) transporter via facilitated diffusion (periplasm) | 2-Acyl-sn-glycero-3-phosphoethanolamine (n-C14:1) [periplasm] => 2-Acyl-sn-glycero-3-phosphoethanolamine (n-C14:1) [cytosol] | several | - | - | -
2AGPE160tipp: 2-Acyl-sn-glycero-3-phosphoethanolamine (n-C16:0) transporter via facilitated diffusion (periplasm) | 2-Acyl-sn-glycero-3-phosphoethanolamine (n-C16:0) [periplasm] => 2-Acyl-sn-glycero-3-phosphoethanolamine (n-C16:0) [cytosol] | several | - | - | -
2AGPE161tipp: 2-Acyl-sn-glycero-3-phosphoethanolamine (n-C16:1) transporter via facilitated diffusion (periplasm) | 2-Acyl-sn-glycero-3-phosphoethanolamine (n-C16:1) [periplasm] => 2-Acyl-sn-glycero-3-phosphoethanolamine (n-C16:1) [cytosol] | several | - | - | -
2AGPE180tipp: 2-Acyl-sn-glycero-3-phosphoethanolamine (n-C18:0) transporter via facilitated diffusion (periplasm) | 2-Acyl-sn-glycero-3-phosphoethanolamine (n-C18:0) [periplasm] => 2-Acyl-sn-glycero-3-phosphoethanolamine (n-C18:0) [cytosol] | several | - | - | -
2AGPE181tipp: 2-Acyl-sn-glycero-3-phosphoethanolamine (n-C18:1) transporter via facilitated diffusion (periplasm) | 2-Acyl-sn-glycero-3-phosphoethanolamine (n-C18:1) [periplasm] => 2-Acyl-sn-glycero-3-phosphoethanolamine (n-C18:1) [cytosol] | several | - | - | -
2AGPG141tipp: 2-Acyl-sn-glycero-3-phosphoglycerol (n-C14:1) transporter via facilitated diffusion (periplasm) | 2-Acyl-sn-glycero-3-phosphoglycerol (n-C14:1) [periplasm] => 2-Acyl-sn-glycero-3-phosphoglycerol (n-C14:1) [cytosol] | several | - | - | -
2AGPG181tipp: 2-Acyl-sn-glycero-3-phosphoglycerol (n-C18:1) transporter via facilitated diffusion (periplasm) | 2-Acyl-sn-glycero-3-phosphoglycerol (n-C18:1) [periplasm] => 2-Acyl-sn-glycero-3-phosphoglycerol (n-C18:1) [cytosol] | several | - | - | -
FE3Gabcpp: Iron (III) transport via ABC system (GTP) (periplasm) | GTP [cytosol] + H2O [cytosol] + Fe3+ [periplasm] => Fe3+ [cytosol] + GDP [cytosol] + H+ [cytosol] + Phosphate [cytosol] | several | - | WP_075048862.1 | -
GLYCtpp: Glycerol transport via channel (periplasm) | Glycerol [cytosol] <=> Glycerol [periplasm] | several | - | none (spontaneous) | -
H2Otpp: H2O transport via diffusion (periplasm) | H2O [periplasm] <=> H2O [cytosol] | several | - | none (spontaneous) | -
HISabcpp: L-histidine transport via ABC system (periplasm) | ATP [cytosol] + H2O [cytosol] + L-Histidine [periplasm] => ADP [cytosol] + H+ [cytosol] + L-Histidine [cytosol] + Phosphate [cytosol] | several | 3.6.3.21 | - | -
LCYSTabcpp: L-cysteate transport via ABC system (periplasm) | ATP [cytosol] + H2O [cytosol] + L-Cysteate [periplasm] => ADP [cytosol] + H+ [cytosol] + Phosphate [cytosol] + L-Cysteate [cytosol] | several | - | - | -
MELIBt3ipp: Melibiose transport in via antiport (periplasm) | Melibiose [cytosol] + H+ [periplasm] => H+ [cytosol] + Melibiose [periplasm] | several | - | - | -
METabcpp: L-methionine transport via ABC system (periplasm) | ATP [cytosol] + H2O [cytosol] + L-Methionine [periplasm] => ADP [cytosol] + H+ [cytosol] + L-Methionine [cytosol] + Phosphate [cytosol] | several | - | - | -
NACtpp: Nicotinic acid uptake (periplasm) | Nicotinate [periplasm] => Nicotinate [cytosol] | several | - | - | -
PA140abcpp: Phosphatidate transport via ABC system (n-C14:0, periplasm) | ATP [cytosol] + H2O [cytosol] + 1,2-ditetradecanoyl-sn-glycerol 3-phosphate [cytosol] => ADP [cytosol] + H+ [cytosol] + Phosphate [cytosol] + 1,2-ditetradecanoyl-sn-glycerol 3-phosphate [periplasm] | several | - | WP_075047981.1 or WP_075048155.1 | -
PE120abcpp: Phosphatidylethanolamine transport via ABC system (n-C12:0, periplasm) | ATP [cytosol] + H2O [cytosol] + Phosphatidylethanolamine (didodecanoyl, n-C12:0) [cytosol] => ADP [cytosol] + H+ [cytosol] + Phosphate [cytosol] + Phosphatidylethanolamine (didodecanoyl, n-C12:0) [periplasm] | several | - | WP_075047981.1 or WP_075048155.1 or WP_075048640.1 | -
PE140abcpp: Phosphatidylethanolamine transport via ABC system (n-C14:0, periplasm) | ATP [cytosol] + H2O [cytosol] + Phosphatidylethanolamine (ditetradecanoyl, n-C14:0) [cytosol] => ADP [cytosol] + H+ [cytosol] + Phosphate [cytosol] + Phosphatidylethanolamine (ditetradecanoyl, n-C14:0) [periplasm] | several | - | WP_075047981.1 or WP_075048155.1 | -
PE141abcpp: Phosphatidylethanolamine transport via ABC system (n-C14:1, periplasm) | ATP [cytosol] + H2O [cytosol] + Phosphatidylethanolamine (ditetradec-7-enoyl, n-C14:1) [cytosol] => ADP [cytosol] + H+ [cytosol] + Phosphate [cytosol] + Phosphatidylethanolamine (ditetradec-7-enoyl, n-C14:1) [periplasm] | several | - | WP_075047981.1 or WP_075048155.1 | -
PE160abcpp: Phosphatidylethanolamine transport via ABC system (n-C16:0, periplasm) | ATP [cytosol] + H2O [cytosol] + Phosphatidylethanolamine (dihexadecanoyl, n-C16:0) [cytosol] => ADP [cytosol] + H+ [cytosol] + Phosphate [cytosol] + Phosphatidylethanolamine (dihexadecanoyl, n-C16:0) [periplasm] | several | - | WP_075047981.1 or WP_075048155.1 or WP_075048640.1 | -
PE161abcpp: Phosphatidylethanolamine transport via ABC system (n-C16:1, periplasm) | ATP [cytosol] + H2O [cytosol] + Phosphatidylethanolamine (dihexadec-9enoyl, n-C16:1) [cytosol] => ADP [cytosol] + H+ [cytosol] + Phosphate [cytosol] + Phosphatidylethanolamine (dihexadec-9enoyl, n-C16:1) [periplasm] | several | - | WP_075047981.1 or WP_075048155.1 or WP_075048640.1 | -
PE180abcpp: Phosphatidylethanolamine transport via ABC system (n-C18:0, periplasm) | ATP [cytosol] + H2O [cytosol] + Phosphatidylethanolamine (dioctadecanoyl, n-C18:0) [cytosol] => ADP [cytosol] + H+ [cytosol] + Phosphate [cytosol] + Phosphatidylethanolamine (dioctadecanoyl, n-C18:0) [periplasm] | several | - | WP_075047981.1 or WP_075048155.1 or WP_075048640.1 | -
PE181abcpp: Phosphatidylethanolamine transport via ABC system (n-C18:1, periplasm) | ATP [cytosol] + H2O [cytosol] + Phosphatidylethanolamine (dioctadec-11-enoyl, n-C18:1) [cytosol] => ADP [cytosol] + H+ [cytosol] + Phosphate [cytosol] + Phosphatidylethanolamine (dioctadec-11-enoyl, n-C18:1) [periplasm] | several | - | WP_075047981.1 or WP_075048155.1 or WP_075048640.1 | -
PG141abcpp: Phosphatidylglycerol transport via ABC system (n-C14:1, periplasm) | ATP [cytosol] + H2O [cytosol] + Phosphatidylglycerol (ditetradec-7-enoyl, n-C14:1) [cytosol] => ADP [cytosol] + H+ [cytosol] + Phosphate [cytosol] + Phosphatidylglycerol (ditetradec-7-enoyl, n-C14:1) [periplasm] | several | - | WP_075047981.1 or WP_075048155.1 | -
PG181abcpp: Phosphatidylglycerol transport via ABC system (n-C18:1, periplasm) | ATP [cytosol] + H2O [cytosol] + Phosphatidylglycerol (dioctadec-11-enoyl, n-C18:1) [cytosol] => ADP [cytosol] + H+ [cytosol] + Phosphate [cytosol] + Phosphatidylglycerol (dioctadec-11-enoyl, n-C18:1) [periplasm] | several | - | WP_075047981.1 or WP_075048155.1 | -
PGP181abcpp: Phosphatidylglycerophosphate transport via ABC system (n-C18:1, periplasm) | ATP [cytosol] + H2O [cytosol] + Phosphatidylglycerophosphate (dioctadec-11-enoyl, n-C18:1) [cytosol] => ADP [cytosol] + H+ [cytosol] + Phosphate [cytosol] + Phosphatidylglycerophosphate (dioctadec-11-enoyl, n-C18:1) [periplasm] | several | - | WP_075047981.1 or WP_075048155.1 or WP_075048640.1 | -
PNTOt4pp: Pantothenate sodium symporter (periplasm) | Sodium [periplasm] + (R)-Pantothenate [periplasm] => Sodium [cytosol] + (R)-Pantothenate [cytosol] | several | - | WP_075048531.1 | -
PROabcpp: L-proline transport via ABC system (periplasm) | ATP [cytosol] + H2O [cytosol] + L-Proline [periplasm] => ADP [cytosol] + H+ [cytosol] + Phosphate [cytosol] + L-Proline [cytosol] | several | - | - | -
RIBabcpp: D-ribose transport via ABC system (periplasm) | ATP [cytosol] + H2O [cytosol] + D-Ribose [periplasm] => ADP [cytosol] + H+ [cytosol] + Phosphate [cytosol] + D-Ribose [cytosol] | several | 3.6.3.17 | WP_075048159.1 | -
SALCHS4abcpp: Salmochelin S4 transport via ABC system periplasm | ATP [cytosol] + H2O [cytosol] + Salmochelin-S4 [cytosol] => ADP [cytosol] + H+ [cytosol] + Phosphate [cytosol] + Salmochelin-S4 [periplasm] | several | - | WP_082236226.1 | -
SUCptspp: Sucrose transport via PEP:Pyr  (periplasm) | Phosphoenolpyruvate [cytosol] + Sucrose [periplasm] => Pyruvate [cytosol] + Sucrose 6-phosphate [cytosol] | several | - | WP_075048289.1 | -

Genes: WP_075048862.1, WP_075047981.1, WP_075048155.1, WP_075048640.1, WP_075048531.1, WP_075048159.1, WP_082236226.1, WP_075048289.1